RNA degradation - Tenacibaculum pacificus
KEGG pathway tpac03018
Organism: Tenacibaculum pacificus (Prokaryotes > Bacteria > Bacteroidota > Tenacibaculum)
The steps and any description are KEGG's general ones. This genome's genes are matched to them by orthology.
Class: Genetic Information Processing > Folding, sorting and degradation

Genes
eno (PG913_09090): phosphopyruvate hydratase [K01689; EC 4.2.1.11]
PG913_02320: polyribonucleotide nucleotidyltransferase [K00962; EC 2.7.7.8]
PG913_11705: DEAD/DEAH box helicase [K11927; EC 5.6.2.7]
PG913_12590: DEAD/DEAH box helicase [K11927; EC 5.6.2.7]
rnr (PG913_00005): ribonuclease R [K12573; EC 3.1.13.1]
PG913_05320: DEAD/DEAH box helicase [K05592; EC 5.6.2.7]
PG913_05600: DEAD/DEAH box helicase [K05592; EC 5.6.2.7]
PG913_05870: DEAD/DEAH box helicase [K05592; EC 5.6.2.7]
PG913_05025: RecQ family ATP-dependent DNA helicase [K03654; EC 5.6.2.4]
PG913_06615: RecQ family ATP-dependent DNA helicase [K03654; EC 5.6.2.4]
rho (PG913_02820): transcription termination factor Rho [K03628]
rny (PG913_07960): ribonuclease Y [K18682; EC 3.1.-.-]
dnaK (PG913_03510): molecular chaperone DnaK [K04043]
groL (PG913_10525): chaperonin GroEL [K04077; EC 5.6.1.7]
ppk2 (PG913_03265): polyphosphate kinase 2 [K22468; EC 2.7.4.34]
ppk2 (PG913_03270): polyphosphate kinase 2 [K22468; EC 2.7.4.34]
PG913_04945: HD domain-containing protein [K00970; EC 2.7.7.19]
